(R)-pantothenate biosynthesis in Marinobacter segnicrescens

Class: Cofactor biosynthesis. Proteins placed by automatic annotation (unreviewed entries).

Sub-pathway: (R)-pantoate from 3-methyl-2-oxobutanoate
Step 1 of 2: 3-methyl-2-oxobutanoate hydroxymethyltransferase (EC 2.1.2.11). Genes: panB (SAMN04487962_12429, A0A1I0H5I1)
  (6R)-5,10-methylene-5,6,7,8-tetrahydrofolate + 3-methyl-2-oxobutanoate + H2O = 2-dehydropantoate + (6S)-5,6,7,8-tetrahydrofolate [RHEA:11824]
Step 2 of 2: 2-dehydropantoate 2-reductase (EC 1.1.1.169). Genes: SAMN04487962_101252 (A0A1H9YP56), SAMN04487962_102175 (A0A1I0A293)
  (R)-pantoate + NADP(+) = 2-dehydropantoate + NADPH + H(+) [RHEA:16233]

Sub-pathway: (R)-pantothenate from (R)-pantoate and beta-alanine
Step 1 of 1: pantoate--beta-alanine ligase (AMP-forming) (EC 6.3.2.1). Genes: panC (SAMN04487962_12430, A0A1I0H641)
  (R)-pantoate + beta-alanine + ATP = (R)-pantothenate + AMP + diphosphate + H(+) [RHEA:10912]
